One subsystem of KBase model GCF_001686985.1, a genome-scale metabolic model of Mesorhizobium amorphae CCNWGS0123: 5 reactions and 6 genes.
The model file names no subsystems; reactions are grouped by the subsystem or pathway that their identifiers have in BiGG, VMH, KEGG or MetaCyc, so a group may be only a fragment of its pathway.

1. 1D-myo-Inositol 1-phosphate phosphohydrolase, EC 3.1.3.25
   H2O + Inositol 1-phosphate → Phosphate + L-Inositol  (cytosol)
   Genes: A6B35_RS02015 and A6B35_RS04520

2. 1D-myo-Inositol 4-phosphate phosphohydrolase, EC 3.1.3.25
   H2O + Inositol 4-phosphate → Phosphate + L-Inositol  (cytosol)
   Genes: A6B35_RS02015 and A6B35_RS04520

3. 2,4,6/3,5-Pentahydroxycyclohexanone hydro-lyase, EC 4.2.1.44
   2-Inosose → H2O + DKDI  (cytosol)
   Genes: A6B35_RS05210 and A6B35_RS10775

4. 3D-(3,5/4)-Trihydroxycyclohexane-1,2-dione acylhydrolase (decyclizing), EC 3.7.1.-, 3.7.1.22
   H2O + DKDI → H+ + 5-Deoxy glucuronic acid  (cytosol)
   Genes: A6B35_RS05205

5. 5-Deoxy-glucuranate isomerase, EC 5.3.1.-
   5-Deoxy glucuronic acid ⇌ DKH  (cytosol)
   Genes: A6B35_RS05220

Subsystem: Inositol phosphate metabolism